Organism: Canis lupus familiaris

Receptors in cell-cell communication lists:
- [this ligand]: listed by ConnectomeDB2025; inferred from the human pair; PMID 17250899, 25268382, 30131958
- CADM2: listed by ConnectomeDB2025; inferred from the human pair; PMID 30131958
- CADM3: listed by ConnectomeDB2025; inferred from the human pair; PMID 15741237, 30131958
- CADM4: listed by ConnectomeDB2025; inferred from the human pair; PMID 30131958
- CRTAM: listed by ConnectomeDB2025; inferred from the human pair; PMID 15811952, 30131958
- NECTIN3: listed by ConnectomeDB2025; inferred from the human pair; PMID 22703826

Ligand: CADM1